A KEGG organism pathway
Organism: Streptococcus ruminicola (Prokaryotes > Bacteria > Bacilli > Streptococcus)
Derived from the reference map by orthology, which does not show that the pathway is active here.

Genes:
  GPZ88_00920: phosphopyruvate hydratase [K01689; EC 4.2.1.11]
  pnp (GPZ88_05810): polyribonucleotide nucleotidyltransferase [K00962; EC 2.7.7.8]
  rnr (GPZ88_01885): ribonuclease R [K12573; EC 3.1.13.1]
  GPZ88_07320: DEAD/DEAH box helicase [K05592; EC 5.6.2.7]
  GPZ88_06620: ribonuclease Y [K18682; EC 3.1.-.-]
  GPZ88_03160: RNase J family beta-CASP ribonuclease [K12574; EC 3.1.-.-]
  GPZ88_07945: RNase J family beta-CASP ribonuclease [K12574; EC 3.1.-.-]
  pfkA (GPZ88_08360): 6-phosphofructokinase [K00850; EC 2.7.1.11]
  dnaK (GPZ88_05940): molecular chaperone DnaK [K04043]
  groL (GPZ88_05205): chaperonin GroEL [K04077; EC 5.6.1.7]

Name of this pathway: RNA degradation - Streptococcus ruminicola
KEGG pathway srum03018
Class: Genetic Information Processing > Folding, sorting and degradation
